Lysine biosynthesis - Pectobacterium polonicum
KEGG pathway ppoo00300
Organism: Pectobacterium polonicum (Prokaryotes > Bacteria > Enterobacteria > Pectobacterium)
Genes are placed on KEGG's reference pathway by orthology. The organism may not use every step.
Only part of this genome's gene assignments is listed here.
Class: Metabolism > Amino acid metabolism

Lysine biosynthesis, succinyl-DAP pathway, aspartate => lysine (module M00016, complete in this genome)
(1) L-Aspartate => 4-Phospho-L-aspartate. ATP + L-Aspartate <=> ADP + 4-Phospho-L-aspartate (R00480, EC 2.7.2.4). Catalysed by aspartate kinase: lysC (LW347_19140); bifunctional aspartokinase / homoserine dehydrogenase 1: thrA (LW347_18605); bifunctional aspartokinase / homoserine dehydrogenase 2: LW347_00915.
(2) 4-Phospho-L-aspartate => L-Aspartate 4-semialdehyde. L-Aspartate 4-semialdehyde + Orthophosphate + NADP+ <=> 4-Phospho-L-aspartate + NADPH + H+ (R02291, EC 1.2.1.11). Catalysed by aspartate-semialdehyde dehydrogenase: asd (LW347_20105).
(3) L-Aspartate 4-semialdehyde => (2S,4S)-4-Hydroxy-2,3,4,5-tetrahydrodipicolinate. Reaction R10147.
(4) (2S,4S)-4-Hydroxy-2,3,4,5-tetrahydrodipicolinate => 2,3,4,5-Tetrahydrodipicolinate. 2,3,4,5-Tetrahydrodipicolinate + NAD+ + H2O <=> (2S,4S)-4-Hydroxy-2,3,4,5-tetrahydrodipicolinate + NADH + H+ (R04198, EC 1.17.1.8). Catalysed by 4-hydroxy-tetrahydrodipicolinate reductase: dapB (LW347_18510). Alternatively: 2,3,4,5-Tetrahydrodipicolinate + NADP+ + H2O <=> (2S,4S)-4-Hydroxy-2,3,4,5-tetrahydrodipicolinate + NADPH + H+ (R04199, EC 1.17.1.8). Catalysed by 4-hydroxy-tetrahydrodipicolinate reductase: dapB.
(5) 2,3,4,5-Tetrahydrodipicolinate => N-Succinyl-2-L-amino-6-oxoheptanedioate. Succinyl-CoA + 2,3,4,5-Tetrahydrodipicolinate + H2O <=> CoA + N-Succinyl-2-L-amino-6-oxoheptanedioate (R04365, EC 2.3.1.117). Catalysed by 2,3,4,5-tetrahydropyridine-2,6-dicarboxylate N-succinyltransferase: dapD (LW347_05360).
(6) N-Succinyl-2-L-amino-6-oxoheptanedioate <=> N-Succinyl-LL-2,6-diaminoheptanedioate. Reaction R04475.
(7) N-Succinyl-LL-2,6-diaminoheptanedioate => LL-2,6-Diaminoheptanedioate. N-Succinyl-LL-2,6-diaminoheptanedioate + H2O <=> Succinate + LL-2,6-Diaminoheptanedioate (R02734, EC 3.5.1.18). Catalysed by succinyl-diaminopimelate desuccinylase: dapE (LW347_06450), LW347_13810.
(8) LL-2,6-Diaminoheptanedioate <=> meso-2,6-Diaminoheptanedioate (R02735, EC 5.1.1.7). Catalysed by diaminopimelate epimerase: dapF (LW347_20300).
(9) meso-2,6-Diaminoheptanedioate => L-Lysine. meso-2,6-Diaminoheptanedioate <=> L-Lysine + CO2 (R00451, EC 4.1.1.20). Catalysed by diaminopimelate decarboxylase: lysA (LW347_17610).

Further reactions
* meso-2,6-Diaminoheptanedioate => UDP-N-acetylmuramoyl-L-alanyl-gamma-D-glutamyl-meso-2,6-diaminopimelate. ATP + UDP-N-acetylmuramoyl-L-alanyl-D-glutamate + meso-2,6-Diaminoheptanedioate <=> ADP + Orthophosphate + UDP-N-acetylmuramoyl-L-alanyl-gamma-D-glutamyl-meso-2,6-diaminopimelate (R02788, EC 6.3.2.13). Catalysed by UDP-N-acetylmuramoyl-L-alanyl-D-glutamate--2,6-diaminopimelate ligase: murE (LW347_18265).
* UDP-N-acetylmuramoyl-L-alanyl-gamma-D-glutamyl-meso-2,6-diaminopimelate => UDP-N-acetylmuramoyl-L-alanyl-D-glutamyl-6-carboxy-L-lysyl-D-alanyl-D-alanine. ATP + UDP-N-acetylmuramoyl-L-alanyl-gamma-D-glutamyl-meso-2,6-diaminopimelate + D-Alanyl-D-alanine <=> ADP + Orthophosphate + UDP-N-acetylmuramoyl-L-alanyl-D-glutamyl-6-carboxy-L-lysyl-D-alanyl-D-alanine (R04617, EC 6.3.2.10). Catalysed by UDP-N-acetylmuramoyl-tripeptide--D-alanyl-D-alanine ligase: murF (LW347_18260).
* L-Homoserine <=> L-Aspartate 4-semialdehyde. L-Homoserine + NAD+ <=> L-Aspartate 4-semialdehyde + NADH + H+ (R01773, EC 1.1.1.3). Catalysed by bifunctional aspartokinase / homoserine dehydrogenase 1: thrA; bifunctional aspartokinase / homoserine dehydrogenase 2: LW347_00915.
* L-Homoserine <=> L-Aspartate 4-semialdehyde. L-Homoserine + NADP+ <=> L-Aspartate 4-semialdehyde + NADPH + H+ (R01775, EC 1.1.1.3). Catalysed by bifunctional aspartokinase / homoserine dehydrogenase 1: thrA; bifunctional aspartokinase / homoserine dehydrogenase 2: LW347_00915.

Modules complete in this genome
* Lysine biosynthesis, succinyl-DAP pathway, aspartate => lysine (M00016)
